Regulon: FANhyb_rscf00006133.1.g00001.1 targets (part 3 of 3)
Species: Fragaria x ananassa
Database: PlantRegMap
Method: promoter scan with the factor's binding motif, no further support

Genes with the motif in their promoter, continued:
FANhyb_rscf00000062.1.g00022.1, FANhyb_rscf00000063.1.g00023.1, FANhyb_rscf00000064.1.g00005.1, FANhyb_rscf00000064.1.g00027.1, FANhyb_rscf00000065.1.g00012.1, FANhyb_rscf00000066.1.g00006.1, FANhyb_rscf00000066.1.g00010.1, FANhyb_rscf00000068.1.g00008.1, FANhyb_rscf00000068.1.g00018.1, FANhyb_rscf00000068.1.g00019.1, FANhyb_rscf00000069.1.g00015.1, FANhyb_rscf00000070.1.g00003.1, FANhyb_rscf00000070.1.g00004.1, FANhyb_rscf00000071.1.g00008.1, FANhyb_rscf00000071.1.g00019.1, FANhyb_rscf00000071.1.g00020.1, FANhyb_rscf00000072.1.g00015.1, FANhyb_rscf00000073.1.g00003.1, FANhyb_rscf00000073.1.g00025.1, FANhyb_rscf00000074.1.g00008.1, FANhyb_rscf00000075.1.g00017.1, FANhyb_rscf00000079.1.g00006.1, FANhyb_rscf00000079.1.g00013.1, FANhyb_rscf00000081.1.g00009.1, FANhyb_rscf00000081.1.g00010.1,
FANhyb_rscf00000082.1.g00008.1, FANhyb_rscf00000082.1.g00015.1, FANhyb_rscf00000083.1.g00006.1, FANhyb_rscf00000083.1.g00011.1, FANhyb_rscf00000084.1.g00015.1, FANhyb_rscf00000088.1.g00012.1, FANhyb_rscf00000089.1.g00013.1, FANhyb_rscf00000089.1.g00014.1, FANhyb_rscf00000091.1.g00003.1, FANhyb_rscf00000091.1.g00016.1, FANhyb_rscf00000092.1.g00002.1, FANhyb_rscf00000092.1.g00015.1, FANhyb_rscf00000095.1.g00014.1, FANhyb_rscf00000096.1.g00008.1, FANhyb_rscf00000097.1.g00003.1, FANhyb_rscf00000101.1.g00006.1, FANhyb_rscf00000102.1.g00001.1, FANhyb_rscf00000103.1.g00011.1, FANhyb_rscf00000104.1.g00004.1, FANhyb_rscf00000107.1.g00017.1, FANhyb_rscf00000112.1.g00015.1, FANhyb_rscf00000112.1.g00018.1, FANhyb_rscf00000117.1.g00011.1, FANhyb_rscf00000117.1.g00012.1, FANhyb_rscf00000117.1.g00015.1,
FANhyb_rscf00000118.1.g00002.1, FANhyb_rscf00000120.1.g00011.1, FANhyb_rscf00000121.1.g00002.1, FANhyb_rscf00000122.1.g00007.1, FANhyb_rscf00000124.1.g00011.1, FANhyb_rscf00000125.1.g00008.1, FANhyb_rscf00000126.1.g00001.1, FANhyb_rscf00000131.1.g00001.1, FANhyb_rscf00000131.1.g00016.1, FANhyb_rscf00000131.1.g00019.1, FANhyb_rscf00000135.1.g00015.1, FANhyb_rscf00000137.1.g00004.1, FANhyb_rscf00000137.1.g00008.1, FANhyb_rscf00000140.1.g00011.1, FANhyb_rscf00000141.1.g00009.1, FANhyb_rscf00000142.1.g00017.1, FANhyb_rscf00000142.1.g00018.1, FANhyb_rscf00000142.1.g00019.1, FANhyb_rscf00000142.1.g00020.1, FANhyb_rscf00000145.1.g00004.1, FANhyb_rscf00000147.1.g00011.1, FANhyb_rscf00000148.1.g00001.1, FANhyb_rscf00000148.1.g00012.1, FANhyb_rscf00000151.1.g00002.1, FANhyb_rscf00000151.1.g00014.1,
FANhyb_rscf00000153.1.g00004.1, FANhyb_rscf00000157.1.g00010.1, FANhyb_rscf00000162.1.g00012.1, FANhyb_rscf00000163.1.g00020.1, FANhyb_rscf00000164.1.g00012.1, FANhyb_rscf00000164.1.g00018.1, FANhyb_rscf00000165.1.g00010.1, FANhyb_rscf00000166.1.g00014.1, FANhyb_rscf00000167.1.g00008.1, FANhyb_rscf00000168.1.g00009.1, FANhyb_rscf00000168.1.g00010.1, FANhyb_rscf00000170.1.g00007.1, FANhyb_rscf00000171.1.g00005.1, FANhyb_rscf00000171.1.g00006.1, FANhyb_rscf00000173.1.g00014.1, FANhyb_rscf00000175.1.g00004.1, FANhyb_rscf00000175.1.g00005.1, FANhyb_rscf00000175.1.g00008.1, FANhyb_rscf00000185.1.g00003.1, FANhyb_rscf00000186.1.g00012.1, FANhyb_rscf00000187.1.g00015.1, FANhyb_rscf00000191.1.g00006.1, FANhyb_rscf00000192.1.g00002.1, FANhyb_rscf00000193.1.g00007.1, FANhyb_rscf00000196.1.g00014.1,
FANhyb_rscf00000197.1.g00001.1, FANhyb_rscf00000198.1.g00007.1, FANhyb_rscf00000201.1.g00013.1, FANhyb_rscf00000202.1.g00003.1, FANhyb_rscf00000202.1.g00008.1, FANhyb_rscf00000205.1.g00012.1, FANhyb_rscf00000205.1.g00013.1, FANhyb_rscf00000206.1.g00001.1, FANhyb_rscf00000208.1.g00003.1, FANhyb_rscf00000209.1.g00013.1, FANhyb_rscf00000211.1.g00006.1, FANhyb_rscf00000211.1.g00008.1, FANhyb_rscf00000212.1.g00015.1, FANhyb_rscf00000213.1.g00004.1, FANhyb_rscf00000214.1.g00004.1, FANhyb_rscf00000214.1.g00012.1, FANhyb_rscf00000215.1.g00013.1, FANhyb_rscf00000216.1.g00017.1, FANhyb_rscf00000217.1.g00009.1, FANhyb_rscf00000219.1.g00015.1, FANhyb_rscf00000220.1.g00007.1, FANhyb_rscf00000222.1.g00004.1, FANhyb_rscf00000222.1.g00006.1, FANhyb_rscf00000222.1.g00007.1, FANhyb_rscf00000222.1.g00013.1,
FANhyb_rscf00000224.1.g00010.1, FANhyb_rscf00000224.1.g00014.1, FANhyb_rscf00000224.1.g00017.1, FANhyb_rscf00000228.1.g00004.1, FANhyb_rscf00000230.1.g00002.1, FANhyb_rscf00000232.1.g00005.1, FANhyb_rscf00000232.1.g00007.1, FANhyb_rscf00000234.1.g00012.1, FANhyb_rscf00000240.1.g00006.1, FANhyb_rscf00000244.1.g00001.1, FANhyb_rscf00000244.1.g00002.1, FANhyb_rscf00000244.1.g00011.1, FANhyb_rscf00000248.1.g00005.1, FANhyb_rscf00000248.1.g00006.1, FANhyb_rscf00000251.1.g00003.1, FANhyb_rscf00000253.1.g00004.1, FANhyb_rscf00000253.1.g00005.1, FANhyb_rscf00000254.1.g00009.1, FANhyb_rscf00000256.1.g00003.1, FANhyb_rscf00000257.1.g00012.1, FANhyb_rscf00000261.1.g00004.1, FANhyb_rscf00000263.1.g00005.1, FANhyb_rscf00000264.1.g00002.1, FANhyb_rscf00000264.1.g00006.1, FANhyb_rscf00000264.1.g00007.1,
FANhyb_rscf00000266.1.g00010.1, FANhyb_rscf00000267.1.g00006.1, FANhyb_rscf00000267.1.g00007.1, FANhyb_rscf00000267.1.g00013.1, FANhyb_rscf00000273.1.g00001.1, FANhyb_rscf00000284.1.g00006.1, FANhyb_rscf00000285.1.g00008.1, FANhyb_rscf00000285.1.g00009.1, FANhyb_rscf00000290.1.g00001.1, FANhyb_rscf00000291.1.g00002.1, FANhyb_rscf00000291.1.g00012.1, FANhyb_rscf00000292.1.g00004.1, FANhyb_rscf00000297.1.g00004.1, FANhyb_rscf00000297.1.g00010.1, FANhyb_rscf00000298.1.g00007.1, FANhyb_rscf00000300.1.g00004.1, FANhyb_rscf00000300.1.g00010.1, FANhyb_rscf00000308.1.g00003.1, FANhyb_rscf00000310.1.g00002.1, FANhyb_rscf00000311.1.g00004.1, FANhyb_rscf00000313.1.g00002.1, FANhyb_rscf00000314.1.g00012.1, FANhyb_rscf00000317.1.g00007.1, FANhyb_rscf00000322.1.g00007.1, FANhyb_rscf00000326.1.g00005.1,
FANhyb_rscf00000329.1.g00018.1, FANhyb_rscf00000330.1.g00004.1, FANhyb_rscf00000334.1.g00004.1, FANhyb_rscf00000334.1.g00007.1, FANhyb_rscf00000335.1.g00011.1, FANhyb_rscf00000335.1.g00012.1, FANhyb_rscf00000336.1.g00005.1, FANhyb_rscf00000336.1.g00008.1, FANhyb_rscf00000338.1.g00007.1, FANhyb_rscf00000338.1.g00009.1, FANhyb_rscf00000340.1.g00001.1, FANhyb_rscf00000347.1.g00003.1, FANhyb_rscf00000350.1.g00003.1, FANhyb_rscf00000350.1.g00004.1, FANhyb_rscf00000354.1.g00011.1, FANhyb_rscf00000356.1.g00013.1, FANhyb_rscf00000358.1.g00005.1, FANhyb_rscf00000358.1.g00006.1, FANhyb_rscf00000359.1.g00001.1, FANhyb_rscf00000368.1.g00003.1, FANhyb_rscf00000368.1.g00004.1, FANhyb_rscf00000372.1.g00012.1, FANhyb_rscf00000375.1.g00004.1, FANhyb_rscf00000376.1.g00005.1, FANhyb_rscf00000378.1.g00009.1,
FANhyb_rscf00000379.1.g00007.1, FANhyb_rscf00000380.1.g00008.1, FANhyb_rscf00000381.1.g00005.1, FANhyb_rscf00000381.1.g00006.1, FANhyb_rscf00000382.1.g00005.1, FANhyb_rscf00000385.1.g00001.1, FANhyb_rscf00000386.1.g00013.1, FANhyb_rscf00000388.1.g00006.1, FANhyb_rscf00000389.1.g00009.1, FANhyb_rscf00000390.1.g00003.1, FANhyb_rscf00000390.1.g00006.1, FANhyb_rscf00000390.1.g00007.1, FANhyb_rscf00000392.1.g00001.1, FANhyb_rscf00000392.1.g00011.1, FANhyb_rscf00000396.1.g00005.1, FANhyb_rscf00000399.1.g00006.1, FANhyb_rscf00000399.1.g00007.1, FANhyb_rscf00000404.1.g00001.1, FANhyb_rscf00000404.1.g00002.1, FANhyb_rscf00000404.1.g00004.1, FANhyb_rscf00000405.1.g00001.1, FANhyb_rscf00000409.1.g00003.1, FANhyb_rscf00000410.1.g00007.1, FANhyb_rscf00000410.1.g00008.1, FANhyb_rscf00000414.1.g00005.1,
FANhyb_rscf00000415.1.g00007.1, FANhyb_rscf00000415.1.g00009.1, FANhyb_rscf00000417.1.g00004.1, FANhyb_rscf00000426.1.g00009.1, FANhyb_rscf00000430.1.g00001.1, FANhyb_rscf00000432.1.g00002.1, FANhyb_rscf00000432.1.g00007.1, FANhyb_rscf00000432.1.g00010.1, FANhyb_rscf00000434.1.g00010.1, FANhyb_rscf00000436.1.g00002.1, FANhyb_rscf00000438.1.g00005.1, FANhyb_rscf00000441.1.g00004.1, FANhyb_rscf00000449.1.g00010.1, FANhyb_rscf00000450.1.g00001.1, FANhyb_rscf00000451.1.g00010.1, FANhyb_rscf00000451.1.g00013.1, FANhyb_rscf00000454.1.g00004.1, FANhyb_rscf00000458.1.g00004.1, FANhyb_rscf00000459.1.g00007.1, FANhyb_rscf00000467.1.g00001.1, FANhyb_rscf00000469.1.g00007.1, FANhyb_rscf00000471.1.g00006.1, FANhyb_rscf00000475.1.g00004.1, FANhyb_rscf00000478.1.g00009.1, FANhyb_rscf00000480.1.g00001.1,
FANhyb_rscf00000480.1.g00008.1, FANhyb_rscf00000480.1.g00009.1, FANhyb_rscf00000481.1.g00010.1, FANhyb_rscf00000482.1.g00004.1, FANhyb_rscf00000482.1.g00008.1, FANhyb_rscf00000482.1.g00009.1, FANhyb_rscf00000483.1.g00005.1, FANhyb_rscf00000490.1.g00007.1, FANhyb_rscf00000490.1.g00008.1, FANhyb_rscf00000494.1.g00001.1, FANhyb_rscf00000499.1.g00011.1, FANhyb_rscf00000505.1.g00003.1, FANhyb_rscf00000505.1.g00004.1, FANhyb_rscf00000509.1.g00007.1, FANhyb_rscf00000510.1.g00007.1, FANhyb_rscf00000514.1.g00006.1, FANhyb_rscf00000517.1.g00001.1, FANhyb_rscf00000519.1.g00002.1, FANhyb_rscf00000519.1.g00004.1, FANhyb_rscf00000528.1.g00003.1, FANhyb_rscf00000530.1.g00005.1, FANhyb_rscf00000530.1.g00011.1, FANhyb_rscf00000533.1.g00004.1, FANhyb_rscf00000533.1.g00008.1, FANhyb_rscf00000536.1.g00007.1,
FANhyb_rscf00000538.1.g00002.1, FANhyb_rscf00000542.1.g00003.1, FANhyb_rscf00000545.1.g00002.1, FANhyb_rscf00000549.1.g00001.1, FANhyb_rscf00000551.1.g00006.1, FANhyb_rscf00000554.1.g00007.1, FANhyb_rscf00000555.1.g00003.1, FANhyb_rscf00000557.1.g00006.1, FANhyb_rscf00000573.1.g00009.1, FANhyb_rscf00000574.1.g00005.1, FANhyb_rscf00000575.1.g00001.1, FANhyb_rscf00000577.1.g00001.1, FANhyb_rscf00000579.1.g00006.1, FANhyb_rscf00000581.1.g00004.1, FANhyb_rscf00000583.1.g00003.1, FANhyb_rscf00000595.1.g00003.1, FANhyb_rscf00000595.1.g00004.1, FANhyb_rscf00000596.1.g00001.1, FANhyb_rscf00000596.1.g00005.1, FANhyb_rscf00000605.1.g00002.1, FANhyb_rscf00000606.1.g00003.1, FANhyb_rscf00000606.1.g00004.1, FANhyb_rscf00000612.1.g00003.1, FANhyb_rscf00000613.1.g00005.1, FANhyb_rscf00000614.1.g00011.1,
FANhyb_rscf00000617.1.g00009.1, FANhyb_rscf00000620.1.g00001.1, FANhyb_rscf00000620.1.g00002.1, FANhyb_rscf00000622.1.g00008.1, FANhyb_rscf00000623.1.g00001.1, FANhyb_rscf00000626.1.g00005.1, FANhyb_rscf00000626.1.g00006.1, FANhyb_rscf00000636.1.g00006.1, FANhyb_rscf00000643.1.g00002.1, FANhyb_rscf00000645.1.g00005.1, FANhyb_rscf00000650.1.g00001.1, FANhyb_rscf00000650.1.g00009.1, FANhyb_rscf00000655.1.g00006.1, FANhyb_rscf00000666.1.g00003.1, FANhyb_rscf00000666.1.g00004.1, FANhyb_rscf00000666.1.g00005.1, FANhyb_rscf00000675.1.g00004.1, FANhyb_rscf00000678.1.g00001.1, FANhyb_rscf00000683.1.g00004.1, FANhyb_rscf00000687.1.g00001.1, FANhyb_rscf00000687.1.g00003.1, FANhyb_rscf00000694.1.g00003.1, FANhyb_rscf00000705.1.g00003.1, FANhyb_rscf00000705.1.g00004.1, FANhyb_rscf00000707.1.g00002.1,
FANhyb_rscf00000712.1.g00006.1, FANhyb_rscf00000718.1.g00001.1, FANhyb_rscf00000719.1.g00003.1, FANhyb_rscf00000724.1.g00005.1, FANhyb_rscf00000727.1.g00001.1, FANhyb_rscf00000727.1.g00002.1, FANhyb_rscf00000729.1.g00008.1, FANhyb_rscf00000731.1.g00006.1, FANhyb_rscf00000733.1.g00006.1, FANhyb_rscf00000735.1.g00006.1, FANhyb_rscf00000741.1.g00004.1, FANhyb_rscf00000742.1.g00001.1, FANhyb_rscf00000742.1.g00006.1, FANhyb_rscf00000748.1.g00002.1, FANhyb_rscf00000764.1.g00004.1, FANhyb_rscf00000764.1.g00005.1, FANhyb_rscf00000770.1.g00001.1, FANhyb_rscf00000772.1.g00006.1, FANhyb_rscf00000772.1.g00007.1, FANhyb_rscf00000773.1.g00005.1, FANhyb_rscf00000774.1.g00006.1, FANhyb_rscf00000782.1.g00002.1, FANhyb_rscf00000782.1.g00003.1, FANhyb_rscf00000782.1.g00005.1, FANhyb_rscf00000782.1.g00006.1,
FANhyb_rscf00000783.1.g00004.1, FANhyb_rscf00000791.1.g00002.1, FANhyb_rscf00000793.1.g00007.1, FANhyb_rscf00000802.1.g00002.1, FANhyb_rscf00000809.1.g00008.1, FANhyb_rscf00000810.1.g00005.1, FANhyb_rscf00000814.1.g00006.1, FANhyb_rscf00000814.1.g00007.1, FANhyb_rscf00000815.1.g00003.1, FANhyb_rscf00000821.1.g00002.1, FANhyb_rscf00000822.1.g00001.1, FANhyb_rscf00000822.1.g00002.1, FANhyb_rscf00000822.1.g00004.1, FANhyb_rscf00000828.1.g00001.1, FANhyb_rscf00000828.1.g00002.1, FANhyb_rscf00000831.1.g00001.1, FANhyb_rscf00000835.1.g00005.1, FANhyb_rscf00000843.1.g00004.1, FANhyb_rscf00000844.1.g00002.1, FANhyb_rscf00000857.1.g00002.1, FANhyb_rscf00000866.1.g00001.1, FANhyb_rscf00000866.1.g00002.1, FANhyb_rscf00000868.1.g00001.1, FANhyb_rscf00000876.1.g00004.1, FANhyb_rscf00000887.1.g00004.1,
FANhyb_rscf00000891.1.g00003.1, FANhyb_rscf00000892.1.g00007.1, FANhyb_rscf00000904.1.g00003.1, FANhyb_rscf00000904.1.g00004.1, FANhyb_rscf00000905.1.g00002.1, FANhyb_rscf00000906.1.g00003.1, FANhyb_rscf00000909.1.g00005.1, FANhyb_rscf00000909.1.g00006.1, FANhyb_rscf00000913.1.g00001.1, FANhyb_rscf00000915.1.g00001.1, FANhyb_rscf00000916.1.g00003.1, FANhyb_rscf00000923.1.g00003.1, FANhyb_rscf00000925.1.g00003.1, FANhyb_rscf00000925.1.g00004.1, FANhyb_rscf00000928.1.g00005.1, FANhyb_rscf00000932.1.g00003.1, FANhyb_rscf00000934.1.g00003.1, FANhyb_rscf00000937.1.g00002.1, FANhyb_rscf00000938.1.g00006.1, FANhyb_rscf00000948.1.g00003.1, FANhyb_rscf00000950.1.g00001.1, FANhyb_rscf00000962.1.g00005.1, FANhyb_rscf00000968.1.g00002.1, FANhyb_rscf00000971.1.g00003.1, FANhyb_rscf00000978.1.g00004.1,
FANhyb_rscf00000981.1.g00002.1, FANhyb_rscf00000990.1.g00004.1, FANhyb_rscf00000996.1.g00003.1, FANhyb_rscf00000998.1.g00002.1, FANhyb_rscf00001003.1.g00003.1, FANhyb_rscf00001003.1.g00004.1, FANhyb_rscf00001004.1.g00004.1, FANhyb_rscf00001014.1.g00001.1, FANhyb_rscf00001017.1.g00004.1, FANhyb_rscf00001020.1.g00003.1, FANhyb_rscf00001024.1.g00003.1, FANhyb_rscf00001028.1.g00002.1, FANhyb_rscf00001030.1.g00005.1, FANhyb_rscf00001038.1.g00004.1, FANhyb_rscf00001050.1.g00006.1, FANhyb_rscf00001051.1.g00001.1, FANhyb_rscf00001053.1.g00006.1, FANhyb_rscf00001057.1.g00003.1, FANhyb_rscf00001065.1.g00005.1, FANhyb_rscf00001065.1.g00006.1, FANhyb_rscf00001077.1.g00001.1, FANhyb_rscf00001077.1.g00004.1, FANhyb_rscf00001088.1.g00002.1, FANhyb_rscf00001094.1.g00002.1, FANhyb_rscf00001100.1.g00003.1,
FANhyb_rscf00001114.1.g00003.1, FANhyb_rscf00001120.1.g00001.1, FANhyb_rscf00001127.1.g00004.1, FANhyb_rscf00001129.1.g00002.1, FANhyb_rscf00001141.1.g00004.1, FANhyb_rscf00001141.1.g00005.1, FANhyb_rscf00001153.1.g00004.1, FANhyb_rscf00001154.1.g00001.1, FANhyb_rscf00001156.1.g00001.1, FANhyb_rscf00001160.1.g00002.1, FANhyb_rscf00001168.1.g00002.1, FANhyb_rscf00001173.1.g00004.1, FANhyb_rscf00001173.1.g00005.1, FANhyb_rscf00001179.1.g00004.1, FANhyb_rscf00001181.1.g00002.1, FANhyb_rscf00001187.1.g00006.1, FANhyb_rscf00001191.1.g00003.1, FANhyb_rscf00001193.1.g00004.1, FANhyb_rscf00001194.1.g00001.1, FANhyb_rscf00001196.1.g00002.1, FANhyb_rscf00001213.1.g00005.1, FANhyb_rscf00001219.1.g00008.1, FANhyb_rscf00001237.1.g00002.1, FANhyb_rscf00001238.1.g00003.1, FANhyb_rscf00001246.1.g00002.1,
FANhyb_rscf00001246.1.g00003.1, FANhyb_rscf00001255.1.g00003.1, FANhyb_rscf00001267.1.g00001.1, FANhyb_rscf00001273.1.g00002.1, FANhyb_rscf00001289.1.g00001.1, FANhyb_rscf00001299.1.g00001.1, FANhyb_rscf00001310.1.g00004.1, FANhyb_rscf00001336.1.g00002.1, FANhyb_rscf00001337.1.g00004.1, FANhyb_rscf00001337.1.g00005.1, FANhyb_rscf00001337.1.g00006.1, FANhyb_rscf00001346.1.g00001.1, FANhyb_rscf00001348.1.g00004.1, FANhyb_rscf00001349.1.g00001.1, FANhyb_rscf00001365.1.g00003.1, FANhyb_rscf00001380.1.g00003.1, FANhyb_rscf00001381.1.g00002.1, FANhyb_rscf00001388.1.g00001.1, FANhyb_rscf00001402.1.g00003.1, FANhyb_rscf00001412.1.g00004.1, FANhyb_rscf00001418.1.g00001.1, FANhyb_rscf00001420.1.g00002.1, FANhyb_rscf00001426.1.g00004.1, FANhyb_rscf00001436.1.g00001.1, FANhyb_rscf00001441.1.g00002.1,
FANhyb_rscf00001449.1.g00002.1, FANhyb_rscf00001449.1.g00003.1, FANhyb_rscf00001455.1.g00003.1, FANhyb_rscf00001455.1.g00004.1, FANhyb_rscf00001458.1.g00002.1, FANhyb_rscf00001470.1.g00001.1, FANhyb_rscf00001482.1.g00003.1, FANhyb_rscf00001482.1.g00004.1, FANhyb_rscf00001483.1.g00002.1, FANhyb_rscf00001524.1.g00002.1, FANhyb_rscf00001569.1.g00002.1, FANhyb_rscf00001587.1.g00003.1, FANhyb_rscf00001597.1.g00003.1, FANhyb_rscf00001600.1.g00002.1, FANhyb_rscf00001602.1.g00003.1, FANhyb_rscf00001603.1.g00002.1, FANhyb_rscf00001605.1.g00002.1, FANhyb_rscf00001612.1.g00005.1, FANhyb_rscf00001620.1.g00004.1, FANhyb_rscf00001626.1.g00006.1, FANhyb_rscf00001644.1.g00002.1, FANhyb_rscf00001648.1.g00003.1, FANhyb_rscf00001665.1.g00003.1, FANhyb_rscf00001673.1.g00001.1, FANhyb_rscf00001676.1.g00001.1,
FANhyb_rscf00001686.1.g00002.1, FANhyb_rscf00001699.1.g00001.1, FANhyb_rscf00001723.1.g00001.1, FANhyb_rscf00001724.1.g00001.1, FANhyb_rscf00001726.1.g00002.1, FANhyb_rscf00001727.1.g00001.1, FANhyb_rscf00001740.1.g00001.1, FANhyb_rscf00001751.1.g00004.1, FANhyb_rscf00001769.1.g00001.1, FANhyb_rscf00001797.1.g00001.1, FANhyb_rscf00001827.1.g00002.1, FANhyb_rscf00001846.1.g00002.1, FANhyb_rscf00001854.1.g00001.1, FANhyb_rscf00001878.1.g00001.1, FANhyb_rscf00001894.1.g00002.1, FANhyb_rscf00001966.1.g00002.1, FANhyb_rscf00001966.1.g00003.1, FANhyb_rscf00001970.1.g00001.1, FANhyb_rscf00002005.1.g00001.1, FANhyb_rscf00002010.1.g00002.1, FANhyb_rscf00002024.1.g00001.1, FANhyb_rscf00002024.1.g00002.1, FANhyb_rscf00002029.1.g00002.1, FANhyb_rscf00002068.1.g00002.1, FANhyb_rscf00002076.1.g00002.1,
FANhyb_rscf00002083.1.g00002.1, FANhyb_rscf00002090.1.g00002.1, FANhyb_rscf00002098.1.g00003.1, FANhyb_rscf00002105.1.g00001.1, FANhyb_rscf00002111.1.g00001.1, FANhyb_rscf00002123.1.g00002.1, FANhyb_rscf00002128.1.g00001.1, FANhyb_rscf00002144.1.g00002.1, FANhyb_rscf00002149.1.g00001.1, FANhyb_rscf00002171.1.g00002.1, FANhyb_rscf00002186.1.g00002.1, FANhyb_rscf00002200.1.g00001.1, FANhyb_rscf00002212.1.g00001.1, FANhyb_rscf00002230.1.g00001.1, FANhyb_rscf00002246.1.g00001.1, FANhyb_rscf00002249.1.g00001.1, FANhyb_rscf00002271.1.g00002.1, FANhyb_rscf00002279.1.g00002.1, FANhyb_rscf00002280.1.g00001.1, FANhyb_rscf00002284.1.g00001.1, FANhyb_rscf00002284.1.g00002.1, FANhyb_rscf00002291.1.g00001.1, FANhyb_rscf00002295.1.g00001.1, FANhyb_rscf00002297.1.g00001.1, FANhyb_rscf00002317.1.g00001.1,
FANhyb_rscf00002395.1.g00002.1, FANhyb_rscf00002429.1.g00001.1, FANhyb_rscf00002461.1.g00001.1, FANhyb_rscf00002481.1.g00001.1, FANhyb_rscf00002502.1.g00002.1, FANhyb_rscf00002536.1.g00002.1, FANhyb_rscf00002552.1.g00003.1, FANhyb_rscf00002569.1.g00001.1, FANhyb_rscf00002575.1.g00001.1, FANhyb_rscf00002606.1.g00001.1, FANhyb_rscf00002614.1.g00002.1, FANhyb_rscf00002652.1.g00002.1, FANhyb_rscf00002684.1.g00001.1, FANhyb_rscf00002712.1.g00003.1, FANhyb_rscf00002732.1.g00001.1, FANhyb_rscf00002747.1.g00001.1, FANhyb_rscf00002747.1.g00002.1, FANhyb_rscf00002790.1.g00001.1, FANhyb_rscf00002800.1.g00001.1, FANhyb_rscf00002845.1.g00001.1, FANhyb_rscf00002860.1.g00001.1, FANhyb_rscf00002873.1.g00002.1, FANhyb_rscf00002883.1.g00001.1, FANhyb_rscf00002898.1.g00001.1, FANhyb_rscf00002899.1.g00002.1,
FANhyb_rscf00002900.1.g00001.1, FANhyb_rscf00002939.1.g00001.1, FANhyb_rscf00002947.1.g00002.1, FANhyb_rscf00002949.1.g00002.1, FANhyb_rscf00002974.1.g00001.1, FANhyb_rscf00003003.1.g00001.1, FANhyb_rscf00003034.1.g00001.1, FANhyb_rscf00003060.1.g00001.1, FANhyb_rscf00003067.1.g00001.1, FANhyb_rscf00003112.1.g00001.1, FANhyb_rscf00003116.1.g00001.1, FANhyb_rscf00003126.1.g00001.1, FANhyb_rscf00003154.1.g00001.1, FANhyb_rscf00003165.1.g00002.1, FANhyb_rscf00003188.1.g00001.1, FANhyb_rscf00003213.1.g00001.1, FANhyb_rscf00003214.1.g00001.1, FANhyb_rscf00003222.1.g00002.1, FANhyb_rscf00003240.1.g00001.1, FANhyb_rscf00003295.1.g00001.1, FANhyb_rscf00003299.1.g00001.1, FANhyb_rscf00003299.1.g00002.1, FANhyb_rscf00003355.1.g00001.1, FANhyb_rscf00003357.1.g00001.1, FANhyb_rscf00003380.1.g00002.1,
FANhyb_rscf00003403.1.g00002.1, FANhyb_rscf00003440.1.g00001.1, FANhyb_rscf00003460.1.g00001.1, FANhyb_rscf00003495.1.g00002.1, FANhyb_rscf00003538.1.g00001.1, FANhyb_rscf00003659.1.g00001.1, FANhyb_rscf00003705.1.g00002.1, FANhyb_rscf00003740.1.g00001.1, FANhyb_rscf00003759.1.g00001.1, FANhyb_rscf00003776.1.g00001.1, FANhyb_rscf00003801.1.g00001.1, FANhyb_rscf00003816.1.g00001.1, FANhyb_rscf00003842.1.g00001.1, FANhyb_rscf00003884.1.g00001.1, FANhyb_rscf00003889.1.g00001.1, FANhyb_rscf00003895.1.g00001.1, FANhyb_rscf00003982.1.g00001.1, FANhyb_rscf00003990.1.g00001.1, FANhyb_rscf00003999.1.g00001.1, FANhyb_rscf00004022.1.g00002.1, FANhyb_rscf00004034.1.g00001.1, FANhyb_rscf00004051.1.g00001.1, FANhyb_rscf00004059.1.g00001.1, FANhyb_rscf00004146.1.g00001.1, FANhyb_rscf00004193.1.g00002.1,
FANhyb_rscf00004199.1.g00002.1, FANhyb_rscf00004204.1.g00001.1, FANhyb_rscf00004208.1.g00001.1, FANhyb_rscf00004310.1.g00001.1, FANhyb_rscf00004422.1.g00001.1, FANhyb_rscf00004423.1.g00001.1, FANhyb_rscf00004444.1.g00001.1, FANhyb_rscf00004520.1.g00001.1, FANhyb_rscf00004557.1.g00001.1, FANhyb_rscf00004604.1.g00001.1, FANhyb_rscf00004655.1.g00001.1, FANhyb_rscf00004703.1.g00001.1, FANhyb_rscf00004751.1.g00001.1, FANhyb_rscf00004757.1.g00002.1, FANhyb_rscf00004771.1.g00001.1, FANhyb_rscf00004851.1.g00001.1, FANhyb_rscf00004891.1.g00001.1, FANhyb_rscf00004908.1.g00001.1, FANhyb_rscf00004909.1.g00001.1, FANhyb_rscf00004920.1.g00001.1, FANhyb_rscf00004944.1.g00001.1, FANhyb_rscf00004977.1.g00001.1, FANhyb_rscf00005023.1.g00001.1, FANhyb_rscf00005031.1.g00001.1, FANhyb_rscf00005085.1.g00001.1,
FANhyb_rscf00005094.1.g00001.1, FANhyb_rscf00005163.1.g00001.1, FANhyb_rscf00005182.1.g00001.1, FANhyb_rscf00005200.1.g00001.1, FANhyb_rscf00005309.1.g00001.1, FANhyb_rscf00005341.1.g00001.1, FANhyb_rscf00005346.1.g00001.1, FANhyb_rscf00005361.1.g00001.1, FANhyb_rscf00005388.1.g00001.1, FANhyb_rscf00005400.1.g00001.1, FANhyb_rscf00005402.1.g00001.1, FANhyb_rscf00005475.1.g00001.1, FANhyb_rscf00005480.1.g00001.1, FANhyb_rscf00005503.1.g00001.1, FANhyb_rscf00005561.1.g00001.1, FANhyb_rscf00005567.1.g00001.1, FANhyb_rscf00005584.1.g00001.1, FANhyb_rscf00005617.1.g00001.1, FANhyb_rscf00005638.1.g00002.1, FANhyb_rscf00005681.1.g00001.1, FANhyb_rscf00005682.1.g00002.1, FANhyb_rscf00005727.1.g00001.1, FANhyb_rscf00005732.1.g00001.1, FANhyb_rscf00005776.1.g00001.1, FANhyb_rscf00005786.1.g00001.1,
FANhyb_rscf00005849.1.g00001.1, FANhyb_rscf00005850.1.g00001.1, FANhyb_rscf00005947.1.g00001.1, FANhyb_rscf00005958.1.g00001.1, FANhyb_rscf00005959.1.g00001.1, FANhyb_rscf00005993.1.g00001.1, FANhyb_rscf00006071.1.g00001.1, FANhyb_rscf00006122.1.g00001.1, FANhyb_rscf00006277.1.g00002.1, FANhyb_rscf00006284.1.g00001.1, FANhyb_rscf00006295.1.g00001.1, FANhyb_rscf00006330.1.g00002.1, FANhyb_rscf00006351.1.g00001.1, FANhyb_rscf00006368.1.g00001.1, FANhyb_rscf00006373.1.g00001.1, FANhyb_rscf00006394.1.g00001.1, FANhyb_rscf00006433.1.g00001.1, FANhyb_rscf00006518.1.g00001.1, FANhyb_rscf00006588.1.g00001.1, FANhyb_rscf00006618.1.g00001.1, FANhyb_rscf00006619.1.g00001.1, FANhyb_rscf00006651.1.g00001.1, FANhyb_rscf00006674.1.g00001.1, FANhyb_rscf00006683.1.g00001.1, FANhyb_rscf00006687.1.g00001.1,
FANhyb_rscf00006753.1.g00001.1, FANhyb_rscf00006753.1.g00002.1, FANhyb_rscf00006777.1.g00001.1, FANhyb_rscf00006786.1.g00002.1, FANhyb_rscf00006814.1.g00002.1, FANhyb_rscf00006838.1.g00001.1, FANhyb_rscf00006864.1.g00001.1, FANhyb_rscf00006896.1.g00001.1, FANhyb_rscf00006904.1.g00001.1, FANhyb_rscf00006970.1.g00001.1, FANhyb_rscf00006990.1.g00001.1, FANhyb_rscf00007011.1.g00001.1, FANhyb_rscf00007012.1.g00001.1, FANhyb_rscf00007054.1.g00001.1, FANhyb_rscf00007098.1.g00001.1, FANhyb_rscf00007107.1.g00001.1, FANhyb_rscf00007180.1.g00001.1, FANhyb_rscf00007182.1.g00001.1, FANhyb_rscf00007195.1.g00001.1, FANhyb_rscf00007196.1.g00001.1, FANhyb_rscf00007205.1.g00001.1, FANhyb_rscf00007258.1.g00001.1, FANhyb_rscf00007279.1.g00001.1, FANhyb_rscf00007306.1.g00001.1, FANhyb_rscf00007320.1.g00001.1,
FANhyb_rscf00007393.1.g00001.1, FANhyb_rscf00007458.1.g00001.1, FANhyb_rscf00007478.1.g00001.1, FANhyb_rscf00007482.1.g00001.1, FANhyb_rscf00007486.1.g00001.1, FANhyb_rscf00007487.1.g00001.1, FANhyb_rscf00007489.1.g00001.1, FANhyb_rscf00007515.1.g00001.1, FANhyb_rscf00007555.1.g00001.1, FANhyb_rscf00007573.1.g00001.1, FANhyb_rscf00007573.1.g00002.1, FANhyb_rscf00007586.1.g00001.1
